# Biosynthesis of enediyne antibiotics - Actinomarinicola tropica
KEGG pathway atq01059
Organism: Actinomarinicola tropica (Prokaryotes > Bacteria > Actinomycetota > Actinomarinicola)
The steps and any description are KEGG's general ones. This genome's genes are matched to them by orthology.
Class: Metabolism > Metabolism of terpenoids and polyketides

[Reactions]
- D-Mannose 1-phosphate <=> NDP-D-mannose (R11429). Catalysed by NDP-mannose synthase: GH723_15135.

[Other genes on the map]
- GH723_09080: alpha/beta fold hydrolase [K21159]
